Adenosylcobalamin biosynthesis in Parabacteroides gordonii MS-1 = DSM 23371

Class: Cofactor biosynthesis. Proteins placed by automatic annotation (unreviewed entries).

Sub-pathway: cob(II)yrinate a,c-diamide from sirohydrochlorin (anaerobic route)
Step 6 of 10: cobalt-precorrin-5B (C(1))-methyltransferase (EC 2.1.1.195). Genes: cbiD (HMPREF1536_04473, A0A0F5IV16)
  Co-precorrin-5B + S-adenosyl-L-methionine = Co-precorrin-6A + S-adenosyl-L-homocysteine [RHEA:26285]
Step 10 of 10: cobyrinate a,c-diamide synthase (glutamine-hydrolyzing) (EC 6.3.5.11). Genes: cbiA (HMPREF1536_03727, A0A0F5J8D6)
  cob(II)yrinate + 2 L-glutamine + 2 ATP + 2 H2O = cob(II)yrinate a,c diamide + 2 L-glutamate + 2 ADP + 2 phosphate + 2 H(+) [RHEA:26289]

Sub-pathway: adenosylcobalamin from cob(II)yrinate a,c-diamide
Step 2 of 7: corrinoid adenosyltransferase (EC 2.5.1.17). Genes: HMPREF1536_03732 (A0A0F5J8E1), HMPREF1536_02081 (A0A0F5JI11)
  2 cob(II)yrinate a,c diamide + reduced [electron-transfer flavoprotein] + 2 ATP = 2 adenosylcob(III)yrinate a,c-diamide + 2 triphosphate + oxidized [electron-transfer flavoprotein] + 3 H(+) [RHEA:11528]
  2 cob(II)alamin + reduced [electron-transfer flavoprotein] + 2 ATP = 2 adenosylcob(III)alamin + 2 triphosphate + oxidized [electron-transfer flavoprotein] + 3 H(+) [RHEA:28671]
Step 5 of 7: adenosylcobinamide-phosphate guanylyltransferase (EC 2.7.7.62); adenosylcobinamide kinase (EC 2.7.1.156). Genes: HMPREF1536_00964 (A0A0F5JP86)
  adenosylcob(III)inamide phosphate + GTP + H(+) = adenosylcob(III)inamide-GDP + diphosphate [RHEA:22712]
  adenosylcob(III)inamide + GTP = adenosylcob(III)inamide phosphate + GDP + H(+) [RHEA:15765]
  adenosylcob(III)inamide + ATP = adenosylcob(III)inamide phosphate + ADP + H(+) [RHEA:15769]
Step 7 of 7: adenosylcobinamide-GDP ribazoletransferase (EC 2.7.8.26). Genes: cobS (HMPREF1536_00966, A0A0F5JPS0)
  alpha-ribazole + adenosylcob(III)inamide-GDP = adenosylcob(III)alamin + GMP + H(+) [RHEA:16049]
  alpha-ribazole 5'-phosphate + adenosylcob(III)inamide-GDP = adenosylcob(III)alamin 5'-phosphate + GMP + H(+) [RHEA:23560]

Not placed at a step:
Other members. Genes: cobQ (HMPREF1536_04754, A0A0F5ISJ6), HMPREF1536_04470 (A0A0F5IV18), HMPREF1536_04471 (A0A0F5IWA3), cobD (HMPREF1536_00962, A0A0F5JNQ3)
